MapMan bin: Protein biosynthesis > ribosome biogenesis > large ribosomal subunit (LSU) > LSU processome > pre-60S ribosomal subunit nuclear export > NOC export complexes > component NOC2
Species: Arabidopsis thaliana
Database: MapMan bin assignment (PLAZA 5.0)
Identifier: 17.1.2.2.2.1.2
Parent bin: Protein biosynthesis > ribosome biogenesis > large ribosomal subunit (LSU) > LSU processome > pre-60S ribosomal subunit nuclear export > NOC export complexes

Genes assigned to this bin (2):
- RBL
- AT2G18220 (Noc2p family)
